Pyridoxine 5'-phosphate biosynthesis in Alteromonas genovensis

Class: Cofactor biosynthesis. Proteins placed by automatic annotation (unreviewed entries).

Sub-pathway: pyridoxine 5'-phosphate from D-erythrose 4-phosphate
Step 1 of 5: erythrose-4-phosphate dehydrogenase (EC 1.2.1.72). Genes: epd (GTQ48_02880, A0A6N9TB03)
  D-erythrose 4-phosphate + NAD(+) + H2O = 4-phospho-D-erythronate + NADH + 2 H(+) [RHEA:12056]
Step 2 of 5: 4-phosphoerythronate dehydrogenase (EC 1.1.1.290). Genes: pdxB (GTQ48_11330, A0A6N9TG61)
  4-phospho-D-erythronate + NAD(+) = (R)-3-hydroxy-2-oxo-4-phosphooxybutanoate + NADH + H(+) [RHEA:18829]
Step 3 of 5: phosphoserine transaminase (EC 2.6.1.52). Genes: serC (GTQ48_09160, A0A6N9TEE6)
  4-(phosphooxy)-L-threonine + 2-oxoglutarate = (R)-3-hydroxy-2-oxo-4-phosphooxybutanoate + L-glutamate [RHEA:16573]
  O-phospho-L-serine + 2-oxoglutarate = 3-phosphooxypyruvate + L-glutamate [RHEA:14329]
Step 4 of 5: 4-hydroxythreonine-4-phosphate dehydrogenase (EC 1.1.1.262). Genes: pdxA (GTQ48_15250, A0A6N9TMZ0)
  4-(phosphooxy)-L-threonine + NAD(+) = 3-amino-2-oxopropyl phosphate + CO2 + NADH [RHEA:32275]
Step 5 of 5: pyridoxine 5'-phosphate synthase (EC 2.6.99.2). Genes: pdxJ (GTQ48_15205, A0A6N9TI73)
  3-amino-2-oxopropyl phosphate + 1-deoxy-D-xylulose 5-phosphate = pyridoxine 5'-phosphate + phosphate + 2 H2O + H(+) [RHEA:15265]
